A KEGG organism pathway
Organism: Geothrix oryzae (Prokaryotes > Bacteria > Acidobacteriota > Geothrix)
Projected from a reference pathway through KEGG orthologs, so not all of it need apply to this organism.
Only part of this genome's gene assignments is listed here.

## Genes
mraY (GETHOR_18200): phospho-N-acetylmuramoyl-pentapeptide-transferase [K01000; EC 2.7.8.13]
GETHOR_15320: alanine racemase [K01775; EC 5.1.1.1]
ddl (GETHOR_11400): D-alanine--D-alanine ligase [K01921; EC 6.3.2.4]
murF (GETHOR_18210): UDP-N-acetylmuramoyl-tripeptide--D-alanyl-D-alanine ligase [K01929; EC 6.3.2.10]
murG (GETHOR_10770): UDP-N-acetylglucosamine--N-acetylmuramyl-(pentapeptide) pyrophosphoryl-undecaprenol N-acetylglucosamine transferase [K02563; EC 2.4.1.227]

Name of this pathway: Vancomycin resistance - Geothrix oryzae
KEGG pathway gex01502
Class: Human Diseases > Drug resistance: antimicrobial

Vancomycin (VCM) is a glycopeptide antibiotic agent that inhibits the synthesis of peptidolgycan in the production of bacterial cell walls. It is active in most Gram-positive bacteria and acts by binding to the D-Ala-D-Ala C-terminus of pentapeptide, thus blocking the addition of subunits to the peptidoglycan backbone. The resistance to VCM was first described among enterococci in the late 1980s in Europe. Subsequently, vancomycin-resistant enteococci (VRE) have been observed in many countries. The genes encoding resistance are carried on plasmids that can tranfer themselves from cell to cell and on tranponsons that can jump from plamids to the chromosome. Up to now, at least six resistance operon types are characterized, namely VanA, VanB, VanC, VanD, VanE and VanG. The VanA and VanB operons are detected on plasmids or in the chromosome, whereas the rest are found in the chromosome. In addition, Streptomyces, which is non-pathogenic, non-glycopeptide-producing actinomycete, also shows high-level resistance to VCM. In Streptomyces, novel genes (vanK and vanJ) are characterized with no counterparts found in the resistance clusters of pathogenic bacteria. The expression of vancomycin resistance pathway is induced by the VanS-VanR two component system, and D-Ala-D-Lac or D-Ala-D-Ser dipsipeptides are formed in place of D-Ala-D-Ala dipeptide. Thus, VCM cannot bind to pentadepsipeptide[D-Lac] or pentadepsipeptide[D-Ser]. The D-Ala-D-Lac variation shows high levels of resistance to VCM, especially in VanA type, wheras the D-Ala-D-Ser variation shows low levels of resistance. The modified pepidoglycan can interact with cross-linking enzymes (PBPs), thus cell wall is successfully formed.
